Sphingolipid metabolism in Microstroma glucosiphilum

Class: Lipid metabolism. Proteins placed by automatic annotation (unreviewed entries).

Other members. Genes: BCV69DRAFT_285517 (A0A316U4P7), BCV69DRAFT_281667 (A0A316U903), BCV69DRAFT_297641 (A0A316UBW0)
